Pathway: Porphyrin metabolism - Williamsoniiplasma somnilux
KEGG pathway esx00860
Organism: Williamsoniiplasma somnilux (Prokaryotes > Bacteria > Mycoplasmatota > Williamsoniiplasma)
Genes are placed on KEGG's reference pathway by orthology. The organism may not use every step.
Class: Metabolism > Metabolism of cofactors and vitamins

Porphyrins are a group of chemical compounds with the backbone ring structure consisting of four linked pyrrole units. Metal complexes of porphyrins, as well as those of corrinoids with the one-carbon shorter ring structure, play important biological roles. They include iron-containing heme, magnesium-containing chlorophyll, nickel-containing coenzyme F430 and cobalt-containing cobamide (such as vitamin B12 coenzyme) as shown in this map.

## Reactions
- Cob(II)yrinate a,c diamide => Adenosyl cobyrinate a,c diamide. 2 ATP + 2 Cob(II)yrinate a,c diamide + [Reduced NADPH---hemoprotein reductase] <=> 2 Triphosphate + 2 Adenosyl cobyrinate a,c diamide + [Oxidized NADPH---hemoprotein reductase] (R12184, EC 2.5.1.17). Catalysed by cob(I)alamin adenosyltransferase: cobA (ESOMN_v1c00520).
- Cob(I)yrinate a,c diamide => Adenosyl cobyrinate a,c diamide. Cob(I)yrinate a,c diamide + ATP <=> Adenosyl cobyrinate a,c diamide + Triphosphate (R05220, EC 2.5.1.17). Catalysed by cob(I)alamin adenosyltransferase: cobA.
- Cob(I)alamin => Cobamide coenzyme. ATP + Cob(I)alamin <=> Triphosphate + Cobamide coenzyme (R01492, EC 2.5.1.17). Catalysed by cob(I)alamin adenosyltransferase: cobA.
- Cobinamide => Adenosyl cobinamide. ATP + Cobinamide <=> Triphosphate + Adenosyl cobinamide (R07268, EC 2.5.1.17). Catalysed by cob(I)alamin adenosyltransferase: cobA.
